Acarbose and validamycin biosynthesis - Streptomyces changanensis
KEGG pathway schg00525
Organism: Streptomyces changanensis (Prokaryotes > Bacteria > Actinomycetota > Streptomyces)
Projected from a reference pathway through KEGG orthologs, so not all of it need apply to this organism.
Class: Metabolism > Biosynthesis of other secondary metabolites

Reactions
* Acarbose => Acarbose 7IV-phosphate. ATP + Acarbose <=> ADP + Acarbose 7IV-phosphate (R11184, EC 2.7.1.187). Catalysed by acarbose 7IV-phosphotransferase: NRO40_27745.
* D-Glucose 1-phosphate => dTDP-glucose. dTTP + D-Glucose 1-phosphate <=> Diphosphate + dTDP-glucose (R02328, EC 2.7.7.24). Catalysed by glucose-1-phosphate thymidylyltransferase: NRO40_11180, rfbA (NRO40_12735).
* dTDP-glucose => dTDP-4-oxo-6-deoxy-D-glucose. dTDP-glucose <=> dTDP-4-oxo-6-deoxy-D-glucose + H2O (R06513, EC 4.2.1.46). Catalysed by dTDP-glucose 4,6-dehydratase: NRO40_01865, rfbB (NRO40_11185), rfbB (NRO40_12730).
